Chorismate biosynthesis

Organism: Brassica rapa
Source: Plant Reactome R-BRA-1119430; GO: chorismate biosynthetic process (GO:0009423)

Inferred computationally, by protein orthology, from the curated rice pathway; names of forms and residue numbers follow that pathway's proteins.

Parent pathway: Amino acid biosynthesis

Steps in order:

Reaction 1: 2-dehydro-3-deoxyphosphoheptonate aldolase
Reaction: D-erythrose-4-phosphate + H2O + PEP → 3-deoxy-D-arabino-heptulosonate-7-phosphate + Pi
Compartment: plastid stroma
Catalyst: 3-deoxy-7-phosphoheptulonate synthase, 3-deoxy-7-phosphoheptulonate synthase activity (EC 2.5.1.54)
Where:
  PEP = phosphonatoenolpyruvate
  3-deoxy-D-arabino-heptulosonate-7-phosphate = 7-phospho-2-dehydro-3-deoxy-D-arabino-heptonic acid
  3-deoxy-7-phosphoheptulonate synthase = any of Homologues of phospho-2-dehydro-3-deoxyheptonate aldolase (LOC_OS03G27230.1), Homologues of phospho-2-dehydro-3-deoxyheptonate aldolase (LOC_OS08G37790.1)
  Homologues of phospho-2-dehydro-3-deoxyheptonate aldolase (LOC_OS03G27230.1) = any of A07p050570.1_BraROA, A09p054370.1_BraROA, A08p036910.1_BraROA
  Homologues of phospho-2-dehydro-3-deoxyheptonate aldolase (LOC_OS08G37790.1) = any of A01p005050.1_BraROA, A01p001040.1_BraROA
Next: step 2

Reaction 2: 3-dehydroquinate synthase
Reaction: 3-deoxy-D-arabino-heptulosonate-7-phosphate → 3DHQ + Pi
Compartment: plastid stroma
Catalyst: A09p011180.1_BraROA, 3-dehydroquinate synthase activity (EC 4.2.3.4)
Where:
  3DHQ = 3-dehydroquinate
Next: step 3

Reaction 3: 3-dehydroquinate dehydratase
Reaction: 3DHQ → 3-dehydro-shikimate + H2O
Compartment: plastid stroma
Catalyst: Homologues of bifunctional 3-dehydroquinate dehydratase/shikimate dehydrogenase,chloroplast precursor (LOC_OS01G27750.1), 3-dehydroquinate dehydratase activity (EC 4.2.1.10)
Where:
  3-dehydro-shikimate = 3-dehydroshikimic acid
  Homologues of bifunctional 3-dehydroquinate dehydratase/shikimate dehydrogenase,chloroplast precursor (LOC_OS01G27750.1) = any of A01p056670.1_BraROA, A05p051590.1_BraROA, A03p036720.1_BraROA
Next: step 4

Reaction 4: Shikimate 5-dehydrogenase
Reaction: 3-dehydro-shikimate + NADPH → SKM + NADP+
Compartment: plastid stroma
Catalyst: Homologues of bifunctional 3-dehydroquinate dehydratase/shikimate dehydrogenase,chloroplast precursor (LOC_OS01G27750.1), shikimate 3-dehydrogenase (NADP+) activity (EC 1.1.1.25)
Where:
  SKM = shikimic acid
Next: step 5

Reaction 5: shikimate-kinase
Reaction: SKM + ATP → SKMP + ADP
Compartment: plastid stroma
Catalyst: Shikimate kinase, shikimate kinase activity (EC 2.7.1.71)
Where:
  SKMP = 3-phosphoshikimic acid
  Shikimate kinase = any of Homologues of shikimate kinase (LOC_OS04G54800.1), Homologues of expressed protein//shikimate kinase (LOC_OS02G46220.1), A04p032560.1_BraROA
  Homologues of shikimate kinase (LOC_OS04G54800.1) = any of A01p000570.1_BraROA, A04p021910.1_BraROA
  Homologues of expressed protein//shikimate kinase (LOC_OS02G46220.1) = any of A02p044320.1_BraROA, A03p054150.1_BraROA, A06p054050.1_BraROA
Next: step 6

Reaction 6: 3-phosphoshikimate 1-carboxyvinyltransferase
Reaction: SKMP + PEP → 5-enolpyruvyl-shikimate-3-phosphate + Pi
Compartment: plastid stroma
Catalyst: Homologues of 3-phosphoshikimate 1-carboxyvinyltransferase (LOC_OS06G04280.1), 3-phosphoshikimate 1-carboxyvinyltransferase activity (EC 2.5.1.19)
Where:
  5-enolpyruvyl-shikimate-3-phosphate = 5-O-(1-carboxyvinyl)-3-phosphoshikimic acid
  Homologues of 3-phosphoshikimate 1-carboxyvinyltransferase (LOC_OS06G04280.1) = any of A03p025920.1_BraROA, A04p039780.1_BraROA
Next: step 7

Reaction 7: Chorismate synthase
Reaction: 5-enolpyruvyl-shikimate-3-phosphate + Pi → CRSM
Compartment: plastid stroma
Catalyst: Homologues of chorismate synthase 2 (LOC_OS03G14990.1), chorismate synthase activity (EC 4.2.3.5)
Where:
  CRSM = chorismic acid
  Homologues of chorismate synthase 2 (LOC_OS03G14990.1) = any of A08p005320.1_BraROA, A05p025050.1_BraROA

Members (19): A01p000570.1_BraROA, A01p001040.1_BraROA, A01p005050.1_BraROA, A01p056670.1_BraROA, A02p044320.1_BraROA, A03p025920.1_BraROA, A03p036720.1_BraROA, A03p054150.1_BraROA, A04p021910.1_BraROA, A04p032560.1_BraROA, A04p039780.1_BraROA, A05p025050.1_BraROA, A05p051590.1_BraROA, A06p054050.1_BraROA, A07p050570.1_BraROA, A08p005320.1_BraROA, A08p036910.1_BraROA, A09p011180.1_BraROA, A09p054370.1_BraROA